Protoporphyrin-IX biosynthesis in Rhodinocichla rosea

Class: Porphyrin-containing compound metabolism. Proteins placed by automatic annotation (unreviewed entries).

Sub-pathway: 5-aminolevulinate from glycine
Step 1 of 1: 5-aminolevulinate synthase (EC 2.3.1.37). Genes: Alas1 (RHOROS_R00090, A0A7K8RCI5)
  succinyl-CoA + glycine + H(+) = 5-aminolevulinate + CO2 + CoA [RHEA:12921]

Sub-pathway: coproporphyrinogen-III from 5-aminolevulinate
Step 1 of 4: porphobilinogen synthase (EC 4.2.1.24). Genes: Alad (RHOROS_R00913, A0A7K8S544)
  2 5-aminolevulinate = porphobilinogen + 2 H2O + H(+) [RHEA:24064]
Step 3 of 4: uroporphyrinogen-III synthase (EC 4.2.1.75). Genes: Uros (RHOROS_R02518, A0A7K8RVX4)
  hydroxymethylbilane = uroporphyrinogen III + H2O [RHEA:18965]
Step 4 of 4: uroporphyrinogen decarboxylase (EC 4.1.1.37). Genes: Urod (RHOROS_R06023, A0A7K8RCF9)
  uroporphyrinogen III + 4 H(+) = coproporphyrinogen III + 4 CO2 [RHEA:19865]
  uroporphyrinogen I + 4 H(+) = coproporphyrinogen I + 4 CO2 [RHEA:31239]

Not placed at a step:
Other members. Genes: Hmbs (RHOROS_R14360, A0A7K8S4P7)
